One subsystem of EMBL GEMs Capnocytophaga haemolytica CCUG 32990, a genome-scale metabolic model of Capnocytophaga haemolytica CCUG 32990: 13 reactions and 12 genes.
The model file names no subsystems; reactions are grouped by the subsystem or pathway that their identifiers have in BiGG, VMH, KEGG or MetaCyc, so a group may be only a fragment of its pathway.

reaction | equation | compartment | EC | gene rule | PMID
Alanyl aminopeptidase (cys-gly) | Cys-Gly + H2O -> L-Cysteine + Glycine | cytosol | 3.4.13.18 | WP_066429842.1 or WP_066430598.1 | -
Cysteine synthase  Thiosulfate | O-Acetyl-L-serine + Reduced thioredoxin + Thiosulfate <-> Acetate + L-Cysteine + H+ + Sulfite + Oxidized thioredoxin | cytosol | 2.5.1.47, 2.5.1.49, 4.2.99.8 | WP_066429711.1 | -
Cysteine Desulfhydrase | L-Cysteine + H2O -> Hydrogen sulfide + Ammonium + Pyruvate | cytosol | 4.4.1.8 | WP_066428666.1 or WP_066429958.1 | -
Cysteine synthase | O-Acetyl-L-serine + Hydrogen sulfide -> Acetate + L-Cysteine + H+ | cytosol | 2.5.1.65 | WP_066429711.1 | -
Cysteine desulfurase | L-Cysteine -> L-Alanine + Sulfur | cytosol | - | WP_066430598.1 | -
Cysteine synthase | O-Acetyl-L-serine + Hydrogen sulfide -> Acetate + L-Cysteine | cytosol | 2.5.1.47, 2.5.1.65 | WP_066429711.1 | -
Sulfite reductase  NADPH2 | 5 H+ + 3 NADPH + Sulfite -> 3 H2O + Hydrogen sulfide + 3 NADP+ | cytosol | 1.8.1.2 | WP_066428096.1 | -
Sulfate adenyltransferase | ATP + GTP + H2O + Sulfate -> Adenosine 5'-phosphosulfate + GDP + Phosphate + Diphosphate | cytosol | 2.7.7.4 | WP_066428030.1 or (WP_066428465.1 and WP_066430713.1) | -
Adenylyl-sulfate kinase | Adenosine 5'-phosphosulfate + ATP -> ADP + H+ + 3'-Phosphoadenylyl sulfate | cytosol | 2.7.1.25 | WP_066428465.1 and WP_066430713.1 | -
Phosphoadenylyl-sulfate reductase (thioredoxin) | 3'-Phosphoadenylyl sulfate + Reduced thioredoxin -> 2 H+ + Adenosine 3',5'-bisphosphate + Sulfite + Oxidized thioredoxin | cytosol | 1.8.4.8 | WP_066428239.1 | -
3',5'-bisphosphate nucleotidase | H2O + Adenosine 3',5'-bisphosphate -> AMP + Phosphate | cytosol | 3.1.3.7 | WP_066431999.1 | -
Serine O-acetyltransferase | Acetyl-CoA + L-Serine <-> O-Acetyl-L-serine + CoA | cytosol | 2.3.1.30 | WP_066429713.1 | -
O-acetyl-L-serine sulfhydrylase | O-Acetyl-L-serine + Thiosulfate -> Acetate + S-Sulfo-L-cysteine | cytosol | 2.5.1.47 | WP_066429711.1 | -

Subsystem: Cysteine Metabolism